Glycolate biosynthesis in Bordetella genomosp. 5

Class: Organic acid metabolism. Proteins placed by automatic annotation (unreviewed entries).

Sub-pathway: glycolate from 2-phosphoglycolate
Step 1 of 1: phosphoglycolate phosphatase (EC 3.1.3.18). Genes: CAL25_02390 (A0A261U212)
  2-phosphoglycolate + H2O = glycolate + phosphate [RHEA:14369]
